Pathway: Retinol metabolism - Phlebotomus papatasi
KEGG pathway ppap00830
Organism: Phlebotomus papatasi (Eukaryotes > Animals > Insects > Diptera)
Projected from a reference pathway through KEGG orthologs, so not all of it need apply to this organism.
Only part of this genome's gene assignments is listed here.
Class: Metabolism > Metabolism of cofactors and vitamins

Reactions:
* Retinoate => all-trans-Retinoyl-beta-glucuronide. Retinoate + UDP-glucuronate <=> all-trans-Retinoyl-beta-glucuronide + UDP (R02902, EC 2.4.1.17). Catalysed by glucuronosyltransferase: 129799934, 129801502, 129801507, 129805342, 129807555.
* Retinoate => all-trans-18-Hydroxyretinoic acid. Retinoate + [Reduced NADPH---hemoprotein reductase] + Oxygen <=> all-trans-18-Hydroxyretinoic acid + [Oxidized NADPH---hemoprotein reductase] + H2O (R08390, EC 1.14.14.1). Catalysed by cytochrome P450 family 3 subfamily A: 129809577.
* Retinoate => all-trans-5,6-Epoxyretinoic acid. Retinoate + NADPH + H+ + Oxygen <=> all-trans-5,6-Epoxyretinoic acid + NADP+ + H2O (R08391, EC 1.14.14.1). Catalysed by cytochrome P450 family 3 subfamily A: 129809577.
* Retinoate => all-trans-4-Hydroxyretinoic acid. Retinoate + [Reduced NADPH---hemoprotein reductase] + Oxygen <=> all-trans-4-Hydroxyretinoic acid + [Oxidized NADPH---hemoprotein reductase] + H2O (R08392, EC 1.14.14.1). Catalysed by cytochrome P450 family 3 subfamily A: 129809577.
* 11-cis-Retinol => 11-cis-Retinyl palmitate. Palmitoyl-CoA + 11-cis-Retinol <=> CoA + 11-cis-Retinyl palmitate (R08381, EC 2.3.1.76). Catalysed by diacylglycerol O-acyltransferase 1: mdy (129807192).
* 9-cis-Retinol <=> 9-cis-Retinal. 9-cis-Retinol + NADP+ <=> 9-cis-Retinal + NADPH + H+ (R08383, EC 1.1.1.-). Catalysed by dehydrogenase/reductase SDR family member 4: 129801033.
* Retinol <=> Retinal. Retinol + NAD+ <=> Retinal + NADH + H+ (R02124, EC 1.1.1.1). Catalysed by S-(hydroxymethyl)glutathione dehydrogenase / alcohol dehydrogenase: Fdh (129804521).
* Retinol => Retinyl ester. Acyl-CoA + Retinol <=> CoA + Retinyl ester (R02366, EC 2.3.1.76). Catalysed by diacylglycerol O-acyltransferase 1: mdy.
* Retinol <=> Retinyl palmitate. Palmitoyl-CoA + Retinol <=> CoA + Retinyl palmitate (R02367, EC 2.3.1.76). Catalysed by diacylglycerol O-acyltransferase 1: mdy.
* Retinol <=> Retinal. Retinol + NADP+ <=> Retinal + NADPH + H+ (R08379, EC 1.1.1.300). Catalysed by dehydrogenase/reductase SDR family member 4: 129801033; retinol dehydrogenase 13: 129804346.
